Organism: Manihot esculenta
Source: MapMan bin assignment (MapMan store resource 540)

Maltose transporter (2):
LOC110621127, LOC110623586

Glucose transporter (2):
- LOC110609688 (plastidic glucose transporter 4)
- LOC110631298 (plastidic glucose transporter 4)

MapMan bin: Carbohydrate metabolism > starch metabolism > degradation > sugar translocation
Identifier: 3.2.3.4
Parent bin: Carbohydrate metabolism > starch metabolism > degradation
Child terms with annotated genes: Carbohydrate metabolism > starch metabolism > degradation > sugar translocation > maltose transporter (MEX) (2); Carbohydrate metabolism > starch metabolism > degradation > sugar translocation > glucose transporter (GlcT) (2)
